EMBL GEMs Pseudomonas pelagia CL AP6: Membrane Lipid Metabolism
Organism: Pseudomonas pelagia CL AP6
51 reactions and 34 genes.
The model file names no subsystems; reactions are grouped by the subsystem or pathway that their identifiers have in BiGG, VMH, KEGG or MetaCyc, so a group may be only a fragment of its pathway.

- Butanoyl-CoA + FAD ⇌ Crotonoyl-CoA + FADH2 in the cytosol. Acyl-CoA dehydrogenase (butanoyl-CoA) (EC 1.3.99.3), encoded by WP_022961149.1 or WP_022961287.1 or WP_022961523.1 or WP_022961555.1 or WP_022964036.1 or WP_022964147.1 or WP_022964833.1 or WP_052185365.1.
- (S)-3-Hydroxybutanoyl-CoA ⇌ Crotonoyl-CoA + H2O in the cytosol. 3-hydroxyacyl-CoA dehydratase (3-hydroxybutanoyl-CoA) (EC 4.2.1.55), encoded by WP_022962359.1 or WP_022963438.1 or WP_022963583.1 or WP_022964523.1 or WP_022964829.1 or WP_022964832.1.
- FAD + Hexanoyl-CoA (n-C6:0CoA) ⇌ FADH2 + Trans-Hex-2-enoyl-CoA in the cytosol. Acyl-CoA dehydrogenase (hexanoyl-CoA) (EC 1.3.99.3), encoded by WP_022961149.1 or WP_022961287.1 or WP_022961523.1 or WP_022961555.1 or WP_022964036.1 or WP_022964147.1 or WP_022964833.1 or WP_052185365.1.
- (S)-3-Hydroxyhexanoyl-CoA ⇌ H2O + Trans-Hex-2-enoyl-CoA in the cytosol. 3-hydroxyacyl-CoA dehydratase (3-hydroxyhexanoyl-CoA) (EC 4.2.1.74), encoded by WP_022961005.1 or WP_022962359.1 or WP_022963438.1 or WP_022963583.1 or WP_022964523.1 or WP_022964829.1.
- FAD + Octanoyl-CoA (n-C8:0CoA) ⇌ FADH2 + Trans-Oct-2-enoyl-CoA in the cytosol. Acyl-CoA dehydrogenase (octanoyl-CoA) (EC 1.3.99.3), encoded by WP_022961149.1 or WP_022961287.1 or WP_022961523.1 or WP_022961555.1 or WP_022964147.1 or WP_022964833.1 or WP_052185365.1.
- (S)-3-Hydroxyoctanoyl-CoA ⇌ H2O + Trans-Oct-2-enoyl-CoA in the cytosol. 3-hydroxyacyl-CoA dehydratase (3-hydroxyoctanoyl-CoA) (EC 4.2.1.74), encoded by WP_022961005.1 or WP_022962359.1 or WP_022963438.1 or WP_022963583.1 or WP_022964523.1 or WP_022964829.1.
- Dodecanoyl-CoA (n-C12:0CoA) + FAD → Trans-Dodec-2-enoyl-CoA + FADH2 in the cytosol. Acyl-CoA dehydrogenase (dodecanoyl-CoA) (EC 1.3.99.3), encoded by WP_022961149.1 or WP_022961287.1 or WP_022961523.1 or WP_022961555.1 or WP_022964147.1 or WP_022964833.1 or WP_052185365.1.
- (S)-3-Hydroxydodecanoyl-CoA ⇌ Trans-Dodec-2-enoyl-CoA + H2O in the cytosol. 3-hydroxyacyl-CoA dehydratase (3-hydroxydodecanoyl-CoA) (EC 4.2.1.74), encoded by WP_022962359.1 or WP_022963438.1 or WP_022963583.1 or WP_022964523.1 or WP_022964829.1.
- FAD + Tetradecanoyl-CoA (n-C14:0CoA) ⇌ FADH2 + Trans-Tetradec-2-enoyl-CoA in the cytosol. Acyl-CoA dehydrogenase (tetradecanoyl-CoA) (EC 1.3.99.3), encoded by WP_022961149.1 or WP_022961287.1 or WP_022961523.1 or WP_022961555.1 or WP_022964147.1 or WP_022964833.1 or WP_052185365.1.
- Tetradecenoyl-CoA (n-C14:1CoA) ⇌ Trans-Tetradec-2-enoyl-CoA in the cytosol. 3-cis-2-trans-enoyl-CoA isomerase (EC 5.3.3.8), encoded by WP_022963438.1 or WP_022963583.1 or WP_022964829.1 or WP_028614825.1.
- (S)-3-Hydroxytetradecanoyl-CoA ⇌ H2O + Trans-Tetradec-2-enoyl-CoA in the cytosol. 3-hydroxyacyl-CoA dehydratase (3-hydroxytetradecanoyl-CoA) (EC 4.2.1.74), encoded by WP_022961005.1 or WP_022962359.1 or WP_022963438.1 or WP_022963583.1 or WP_022964523.1 or WP_022964829.1.
- FAD + Stearoyl-CoA (n-C18:0CoA) ⇌ FADH2 + Trans-Octadec-2-enoyl-CoA in the cytosol. Acyl-CoA dehydrogenase (octadecanoyl-CoA), encoded by WP_022961149.1 or WP_022961287.1 or WP_022961523.1 or WP_022961555.1 or WP_022964147.1 or WP_022964833.1.
- Octadecenoyl-CoA (n-C18:1CoA) ⇌ Trans-Octadec-2-enoyl-CoA in the cytosol. 3-cis-2-trans-enoyl-CoA isomerase (EC 5.3.3.8), encoded by WP_022963438.1 or WP_022963583.1 or WP_022964829.1 or WP_028614825.1.
- (S)-3-Hydroxyoctadecanoyl-CoA ⇌ H2O + Trans-Octadec-2-enoyl-CoA in the cytosol. 3-hydroxyacyl-CoA dehydratase (3-hydroxyoctadecanoyl-CoA) (EC 4.2.1.134), encoded by WP_022963438.1 or WP_022963583.1 or WP_022964523.1 or WP_022964829.1.
- Hexadecenoyl-CoA (n-C16:1CoA) ⇌ Trans-Hexadec-2-enoyl-CoA in the cytosol. 3-cis-2-trans-enoyl-CoA isomerase (EC 5.3.3.8), encoded by WP_022963438.1 or WP_022963583.1 or WP_022964829.1 or WP_028614825.1.
- FAD + Palmitoyl-CoA (n-C16:0CoA) ⇌ FADH2 + Trans-Hexadec-2-enoyl-CoA in the cytosol. Acyl-CoA dehydrogenase (hexadecanoyl-CoA) (EC 1.3.99.3), encoded by WP_022961149.1 or WP_022961287.1 or WP_022961523.1 or WP_022961555.1 or WP_022964147.1 or WP_022964833.1 or WP_052185365.1.
- (S)-3-Hydroxyhexadecanoyl-CoA ⇌ H2O + Trans-Hexadec-2-enoyl-CoA in the cytosol. 3-hydroxyacyl-CoA dehydratase (3-hydroxyhexadecanoyl-CoA) (EC 4.2.1.74), encoded by WP_022961005.1 or WP_022962359.1 or WP_022963438.1 or WP_022963583.1 or WP_022964523.1 or WP_022964829.1.
- 2 Acetyl-CoA ⇌ Acetoacetyl-CoA + CoA in the cytosol. Acetyl-CoA C-acetyltransferase (EC 2.3.1.9), encoded by WP_022963214.1 or WP_022963274.1 or WP_022963544.1 or WP_022964483.1 or WP_022964517.1 or WP_022964522.1.
- Acetoacetyl-CoA + H+ + NADH ⇌ (S)-3-Hydroxybutanoyl-CoA + NAD+ in the cytosol. 3-hydroxyacyl-CoA dehydrogenase (acetoacetyl-CoA) (EC 1.1.1.35), encoded by WP_022963438.1 or WP_022964523.1.
- (S)-3-Hydroxybutanoyl-CoA + NAD+ → Acetoacetyl-CoA + H+ + NADH in the cytosol. 3-hydroxyacyl-CoA dehydrogenase (acetoacetyl-CoA) (EC 1.1.1.35), encoded by WP_022962359.1 or WP_022963438.1 or WP_022964523.1 or WP_022964832.1 or WP_028614825.1.
- Acetoacetyl-CoA + CoA → 2 Acetyl-CoA in the cytosol. 3-ketoacyl-CoA thiolase (EC 2.3.1.9), encoded by WP_022961795.1 or WP_022962360.1.
- Acetyl-CoA + Butanoyl-CoA ⇌ 3-Oxohexanoyl-CoA + CoA in the cytosol. Acetyl-CoA C-acyltransferase (butanoyl-CoA) (r) (EC 2.3.1.9), encoded by WP_022963214.1 or WP_022963274.1 or WP_022964522.1.
- 3-Oxohexanoyl-CoA + H+ + NADH ⇌ (S)-3-Hydroxyhexanoyl-CoA + NAD+ in the cytosol. 3-hydroxyacyl-CoA dehydrogenase (3-oxohexanoyl-CoA) (EC 1.1.1.35), encoded by WP_022963438.1 or WP_022964523.1.
- (S)-3-Hydroxyhexanoyl-CoA + NAD+ → 3-Oxohexanoyl-CoA + H+ + NADH in the cytosol. 3-hydroxyacyl-CoA dehydrogenase (3-oxohexanoyl-CoA) (EC 1.1.1.35), encoded by WP_022962359.1 or WP_022963438.1 or WP_022964523.1 or WP_028614825.1.
- Acetyl-CoA + Hexanoyl-CoA (n-C6:0CoA) ⇌ 3-Oxooctanoyl-CoA + CoA in the cytosol. Acetyl-CoA C-acyltransferase (hexanoyl-CoA) (r) (EC 2.3.1.9), encoded by WP_022963214.1 or WP_022963274.1 or WP_022964522.1.
- 3-Oxooctanoyl-CoA + H+ + NADH ⇌ (S)-3-Hydroxyoctanoyl-CoA + NAD+ in the cytosol. 3-hydroxyacyl-CoA dehydrogenase (3-oxooctanoyl-CoA) (EC 1.1.1.35), encoded by WP_022963438.1 or WP_022964523.1.
- (S)-3-Hydroxyoctanoyl-CoA + NAD+ → 3-Oxooctanoyl-CoA + H+ + NADH in the cytosol. 3-hydroxyacyl-CoA dehydrogenase (3-oxooctanoyl-CoA) (EC 1.1.1.35), encoded by WP_022962359.1 or WP_022963438.1 or WP_022964523.1 or WP_028614825.1.
- Acetyl-CoA + Octanoyl-CoA (n-C8:0CoA) ⇌ 3-Oxodecanoyl-CoA + CoA in the cytosol. Acetyl-CoA C-acyltransferase (octanoyl-CoA) (r) (EC 2.3.1.9), encoded by WP_022963214.1 or WP_022963274.1 or WP_022964522.1.
- 3-Oxodecanoyl-CoA + H+ + NADH ⇌ (S)-3-Hydroxydecanoyl-CoA + NAD+ in the cytosol. 3-hydroxyacyl-CoA dehydrogenase (3-oxodecanoyl-CoA) (EC 1.1.1.35), encoded by WP_022963438.1 or WP_022964523.1.
- (S)-3-Hydroxydecanoyl-CoA ⇌ Trans-Dec-2-enoyl-CoA + H2O in the cytosol. 3-hydroxyacyl-CoA dehydratase (3-hydroxydecanoyl-CoA) (EC 4.2.1.74), encoded by WP_022961005.1 or WP_022962359.1 or WP_022963438.1 or WP_022963583.1 or WP_022964523.1 or WP_022964829.1.
- Decanoyl-CoA (n-C10:0CoA) + FAD ⇌ Trans-Dec-2-enoyl-CoA + FADH2 in the cytosol. Acyl-CoA dehydrogenase (decanoyl-CoA) (EC 1.3.99.3), encoded by WP_022961149.1 or WP_022961287.1 or WP_022961523.1 or WP_022961555.1 or WP_022964147.1 or WP_022964833.1 or WP_052185365.1.
- (S)-3-Hydroxydecanoyl-CoA + NAD+ → 3-Oxodecanoyl-CoA + H+ + NADH in the cytosol. 3-hydroxyacyl-CoA dehydrogenase (3-oxodecanoyl-CoA) (EC 1.1.1.35), encoded by WP_022962359.1 or WP_022963438.1 or WP_022964523.1 or WP_028614825.1.
- Acetyl-CoA + Dodecanoyl-CoA (n-C12:0CoA) ⇌ 3-Oxotetradecanoyl-CoA + CoA in the cytosol. Acetyl-CoA C-acyltransferase (dodecanoyl-CoA) (r) (EC 2.3.1.9), encoded by WP_022963214.1 or WP_022963274.1 or WP_022964522.1.
- 3-Oxotetradecanoyl-CoA + H+ + NADH ⇌ (S)-3-Hydroxytetradecanoyl-CoA + NAD+ in the cytosol. 3-hydroxyacyl-CoA dehydrogenase (3-oxotetradecanoyl-CoA) (EC 1.1.1.35), encoded by WP_022963438.1 or WP_022964523.1.
- (S)-3-Hydroxytetradecanoyl-CoA + NAD+ → 3-Oxotetradecanoyl-CoA + H+ + NADH in the cytosol. 3-hydroxyacyl-CoA dehydrogenase (3-oxotetradecanoyl-CoA) (EC 1.1.1.35), encoded by WP_022962359.1 or WP_022963438.1 or WP_022964523.1 or WP_028614825.1.
- Acetyl-CoA + Tetradecanoyl-CoA (n-C14:0CoA) ⇌ 3-Oxohexadecanoyl-CoA + CoA in the cytosol. Acetyl-CoA C-acyltransferase (tetradecanoyl-CoA) (r) (EC 2.3.1.9), encoded by WP_022963214.1 or WP_022963274.1 or WP_022964522.1.
- 3-Oxohexadecanoyl-CoA + H+ + NADH ⇌ (S)-3-Hydroxyhexadecanoyl-CoA + NAD+ in the cytosol. 3-hydroxyacyl-CoA dehydrogenase (3-oxohexadecanoyl-CoA) (EC 1.1.1.35), encoded by WP_022963438.1 or WP_022964523.1.
- (S)-3-Hydroxyhexadecanoyl-CoA + NAD+ → 3-Oxohexadecanoyl-CoA + H+ + NADH in the cytosol. 3-hydroxyacyl-CoA dehydrogenase (3-oxohexadecanoyl-CoA) (EC 1.1.1.35), encoded by WP_022962359.1 or WP_022963438.1 or WP_022964523.1 or WP_028614825.1.
- 3-Oxooctadecanoyl-CoA + CoA ⇌ Acetyl-CoA + Palmitoyl-CoA (n-C16:0CoA) in the cytosol. Acetyl-CoA acyltransferase (hexadecanoyl-CoA), (r), encoded by WP_022963214.1 or WP_022964522.1.
- Acetyl-CoA + ATP + Bicarbonate → ADP + H+ + Malonyl-CoA + Phosphate in the cytosol. Acetyl-CoA carboxylase (EC 6.4.1.2), encoded by WP_022961343.1 and WP_022961344.1 and WP_022964026.1 and WP_022964205.1.
- Acyl carrier protein + Malonyl-CoA ⇌ CoA + Malonyl-[acyl-carrier protein] in the cytosol. Malonyl-CoA-ACP transacylase (EC 2.3.1.86), encoded by WP_022962405.1.
- Acetyl-ACP + H+ + Malonyl-[acyl-carrier protein] → Acyl carrier protein + Acetoacetyl-ACP + CO2 in the cytosol. Beta-ketoacyl-ACP synthase (EC 2.3.1.86), encoded by WP_022962408.1 or WP_022964161.1 or WP_022964247.1.
- Acyl carrier protein + Acetyl-CoA ⇌ Acetyl-ACP + CoA in the cytosol. Acetyl-CoA ACP transacylase (EC 2.3.1.86), encoded by WP_022964161.1 or WP_022964247.1 or (WP_022962407.1 and WP_022964161.1).
- Acetyl-CoA + H+ + Malonyl-[acyl-carrier protein] → Acetoacetyl-ACP + CO2 + CoA in the cytosol. Beta-ketoacyl-ACP synthase (2) (EC 2.3.1.180), encoded by WP_022964161.1.
- Dodecanoyl-ACP (n-C12:0ACP) + 2 H+ + Malonyl-[acyl-carrier protein] + NADPH → (R)-3-Hydroxytetradecanoyl-[acyl-carrier protein] + Acyl carrier protein + CO2 + NADP+ in the cytosol. 3-hydroxy-myristoyl-ACP synthesis, encoded by WP_022962408.1 and WP_022963387.1.
- H+ + Malonyl-[acyl-carrier protein] → Acetyl-ACP + CO2 in the cytosol. Malonyl-ACP decarboxylase (EC 4.1.1.87), encoded by WP_022964161.1 or WP_022964247.1.
- 3-Oxododecanoyl-CoA + CoA → Acetyl-CoA + Decanoyl-CoA (n-C10:0CoA) in the cytosol. Acetyl-CoA C-acyltransferase (decanoyl-CoA) (r) (EC 2.3.1.9), encoded by WP_022963214.1 or WP_022963274.1 or WP_022964522.1.
- 3-Oxododecanoyl-CoA + H+ + NADH ⇌ (S)-3-Hydroxydodecanoyl-CoA + NAD+ in the cytosol. 3-hydroxyacyl-CoA dehydrogenase (3-oxododecanoyl-CoA) (EC 1.1.1.35), encoded by WP_022963438.1 or WP_022964523.1.
- (S)-3-Hydroxydodecanoyl-CoA + NAD+ → 3-Oxododecanoyl-CoA + H+ + NADH in the cytosol. 3-hydroxyacyl-CoA dehydrogenase (3-oxododecanoyl-CoA) (EC 1.1.1.35), encoded by WP_022962359.1 or WP_022963438.1 or WP_022964523.1 or WP_028614825.1.
- 3-Oxooctadecanoyl-CoA + H+ + NADH ⇌ (S)-3-Hydroxyoctadecanoyl-CoA + NAD+ in the cytosol. 3-hydroxyacyl-CoA dehydrogenase (3-oxooctadecanoyl-CoA), peroxisomal (EC 1.1.1.35), encoded by WP_022963438.1 or WP_022964523.1.
- (S)-3-Hydroxyoctadecanoyl-CoA + NAD+ → 3-Oxooctadecanoyl-CoA + H+ + NADH in the cytosol. 3-hydroxyacyl-CoA dehydrogenase (3-oxooctadecanoyl-CoA) (EC 1.1.1.35), encoded by WP_022963438.1 or WP_022964523.1 or WP_028614825.1.